Heme O biosynthesis in Gordonia phthalatica

Class: Porphyrin-containing compound metabolism. Proteins placed by automatic annotation (unreviewed entries).

Sub-pathway: heme O from protoheme
Step 1 of 1: heme o synthase (EC 2.5.1.141). Genes: ctaB (ACH46_10095, A0A0N7FUM6)
  heme b + (2E,6E)-farnesyl diphosphate + H2O = Fe(II)-heme o + diphosphate [RHEA:28070]
